CDP-diacylglycerol biosynthesis in Sphingomonas baiyangensis

Class: Phospholipid metabolism. Proteins placed by automatic annotation (unreviewed entries).

Sub-pathway: CDP-diacylglycerol from sn-glycerol 3-phosphate
Step 3 of 3: phosphatidate cytidylyltransferase (EC 2.7.7.41). Genes: FBR43_08295 (A0A4U1L5R6)
  a 1,2-diacyl-sn-glycero-3-phosphate + CTP + H(+) = a CDP-1,2-diacyl-sn-glycerol + diphosphate [RHEA:16229]
